# Glycine, serine and threonine metabolism - Oceanisphaera avium
KEGG pathway ocm00260
Organism: Oceanisphaera avium (Prokaryotes > Bacteria > other Gammaproteobacteria > Oceanisphaera)
Genes are placed on KEGG's reference pathway by orthology. The organism may not use every step.
Class: Metabolism > Amino acid metabolism

[Threonine biosynthesis, aspartate => homoserine => threonine (module M00018, complete in this genome)]
1) L-Aspartate => 4-Phospho-L-aspartate. ATP + L-Aspartate <=> ADP + 4-Phospho-L-aspartate (R00480, EC 2.7.2.4). Catalysed by aspartate kinase: CBP12_02800, CBP12_02045; bifunctional aspartokinase / homoserine dehydrogenase 1: CBP12_00395; bifunctional aspartokinase / homoserine dehydrogenase 2: CBP12_11170.
2) 4-Phospho-L-aspartate => L-Aspartate 4-semialdehyde. L-Aspartate 4-semialdehyde + Orthophosphate + NADP+ <=> 4-Phospho-L-aspartate + NADPH + H+ (R02291, EC 1.2.1.11). Catalysed by aspartate-semialdehyde dehydrogenase: CBP12_13355.
3) L-Aspartate 4-semialdehyde <=> L-Homoserine. L-Homoserine + NAD+ <=> L-Aspartate 4-semialdehyde + NADH + H+ (R01773, EC 1.1.1.3). Catalysed by bifunctional aspartokinase / homoserine dehydrogenase 1: CBP12_00395; bifunctional aspartokinase / homoserine dehydrogenase 2: CBP12_11170. Alternatively: L-Homoserine + NADP+ <=> L-Aspartate 4-semialdehyde + NADPH + H+ (R01775, EC 1.1.1.3). Catalysed by bifunctional aspartokinase / homoserine dehydrogenase 1: CBP12_00395; bifunctional aspartokinase / homoserine dehydrogenase 2: CBP12_11170.
4) L-Homoserine => O-Phospho-L-homoserine. ATP + L-Homoserine <=> ADP + O-Phospho-L-homoserine (R01771, EC 2.7.1.39). Catalysed by homoserine kinase: CBP12_00400.
5) O-Phospho-L-homoserine => L-Threonine. O-Phospho-L-homoserine + H2O <=> L-Threonine + Orthophosphate (R01466, EC 4.2.3.1). Catalysed by threonine synthase: CBP12_00405.

[Ectoine biosynthesis, aspartate => ectoine (module M00033, complete in this genome)]
1) L-Aspartate => 4-Phospho-L-aspartate. Reaction R00480 (CBP12_02800, CBP12_02045, CBP12_00395, CBP12_11170), as in step 1 of module M00018.
2) 4-Phospho-L-aspartate => L-Aspartate 4-semialdehyde. Reaction R02291 (CBP12_13355), as in step 2 of module M00018.
3) L-Aspartate 4-semialdehyde => L-2,4-Diaminobutanoate. L-Glutamate + L-Aspartate 4-semialdehyde <=> 2-Oxoglutarate + L-2,4-Diaminobutanoate (R06977, EC 2.6.1.76). Catalysed by diaminobutyrate-2-oxoglutarate transaminase: CBP12_02790; L-2,4-diaminobutyrate transaminase: CBP12_08040.
4) L-2,4-Diaminobutanoate => N(gamma)-Acetyldiaminobutyrate. L-2,4-Diaminobutanoate + Acetyl-CoA <=> N(gamma)-Acetyldiaminobutyrate + CoA (R06978, EC 2.3.1.178). Catalysed by L-2,4-diaminobutyric acid acetyltransferase: CBP12_02785.
5) N(gamma)-Acetyldiaminobutyrate => Ectoine. N(gamma)-Acetyldiaminobutyrate <=> H2O + Ectoine (R06979, EC 4.2.1.108). Catalysed by L-ectoine synthase: CBP12_02795.

[Serine biosynthesis, glycerate-3P => serine (module M00020, complete in this genome)]
1) 3-Phospho-D-glycerate <=> 3-Phosphonooxypyruvate. 3-Phospho-D-glycerate + NAD+ <=> 3-Phosphonooxypyruvate + NADH + H+ (R01513, EC 1.1.1.95). Catalysed by D-3-phosphoglycerate dehydrogenase / 2-oxoglutarate reductase: CBP12_01270.
2) 3-Phosphonooxypyruvate <=> O-Phospho-L-serine. O-Phospho-L-serine + 2-Oxoglutarate <=> 3-Phosphonooxypyruvate + L-Glutamate (R04173, EC 2.6.1.52). Catalysed by phosphoserine aminotransferase: CBP12_01870.
3) O-Phospho-L-serine => L-Serine. O-Phospho-L-serine + H2O <=> L-Serine + Orthophosphate (R00582, EC 3.1.3.3). Catalysed by phosphoserine phosphatase: CBP12_07465.

[Ectoine degradation, ectoine => aspartate (module M00919, partly present)]
1) Ectoine => N(alpha)-Acetyl-L-2,4-diaminobutyrate. Ectoine + H2O <=> N(alpha)-Acetyl-L-2,4-diaminobutyrate (R09800, EC 3.5.4.44). Catalysed by ectoine hydrolase: CBP12_08025.
2) N(alpha)-Acetyl-L-2,4-diaminobutyrate => L-2,4-Diaminobutanoate. Reaction R09801. No gene is listed for this step.
3) L-2,4-Diaminobutanoate => L-Aspartate 4-semialdehyde. Reaction R06977 (CBP12_02790, CBP12_08040), as in step 3 of module M00033.
4) L-Aspartate 4-semialdehyde => L-Aspartate. L-Aspartate 4-semialdehyde + NAD+ + H2O <=> L-Aspartate + NADH + H+ (R09805, EC 1.2.1.-). Catalysed by aspartate-semialdehyde dehydrogenase: CBP12_08035.

[Further reactions]
* Glycine <=> L-Serine. 5,10-Methylenetetrahydrofolate + Glycine + H2O <=> Tetrahydrofolate + L-Serine (R00945, EC 2.1.2.1). Catalysed by glycine hydroxymethyltransferase: glyA (CBP12_06700).
* L-Serine => Pyruvate. L-Serine <=> Pyruvate + Ammonia (R00220, EC 4.3.1.17, 4.3.1.19). Catalysed by L-serine dehydratase: CBP12_03750; threonine dehydratase: CBP12_10095.
* Dihydrolipoylprotein => Lipoylprotein. Dihydrolipoylprotein + NAD+ <=> Lipoylprotein + NADH + H+ (R03815, EC 1.8.1.4). Catalysed by dihydrolipoyl dehydrogenase: CBP12_12605, CBP12_12945.
* Ectoine => 5-Hydroxyectoine. Ectoine + 2-Oxoglutarate + Oxygen <=> 5-Hydroxyectoine + Succinate + CO2 (R08050, EC 1.14.11.55). Catalysed by ectoine hydroxylase: CBP12_09500.
* 5-Hydroxyectoine <=> (2S,3S)-2-Acetamido-3-hydroxy-4-aminobutyrate. 5-Hydroxyectoine + H2O <=> (2S,3S)-2-Acetamido-3-hydroxy-4-aminobutyrate (R13638, EC 3.5.4.44). Catalysed by ectoine hydrolase: CBP12_08025.
* Aminoacetone => Methylglyoxal. Aminoacetone + H2O + Oxygen <=> Methylglyoxal + Ammonia + Hydrogen peroxide (R02529, EC 1.4.3.4). Catalysed by monoamine oxidase: CBP12_07640.
* L-Threonine => 2-Oxobutanoate. L-Threonine <=> 2-Oxobutanoate + Ammonia (R00996, EC 4.3.1.19). Catalysed by threonine dehydratase: CBP12_10095.
* L-Threonine => L-2-Amino-3-oxobutanoic acid. L-Threonine + NAD+ <=> L-2-Amino-3-oxobutanoic acid + NADH + H+ (R01465, EC 1.1.1.103). Catalysed by threonine 3-dehydrogenase: CBP12_09355.
* D-Serine <=> Pyruvate. D-Serine <=> Pyruvate + Ammonia (R00221, EC 4.3.1.18). Catalysed by D-serine dehydratase: CBP12_06975.
* L-Serine => Phosphatidylserine. CDP-diacylglycerol + L-Serine <=> CMP + Phosphatidylserine (R01800, EC 2.7.8.8). Catalysed by CDP-diacylglycerol---serine O-phosphatidyltransferase: pssA (CBP12_09795).
* L-Serine => L-Tryptophan. L-Serine + Indoleglycerol phosphate <=> L-Tryptophan + D-Glyceraldehyde 3-phosphate + H2O (R02722, EC 4.2.1.20). Catalysed by tryptophan synthase alpha chain: CBP12_00815; tryptophan synthase beta chain: CBP12_00820.
* D-Glycerate <=> Hydroxypyruvate. D-Glycerate + NAD+ <=> Hydroxypyruvate + NADH + H+ (R01388, EC 1.1.1.29). Catalysed by glycerate dehydrogenase: CBP12_07045.
* D-Glycerate => 2-Phospho-D-glycerate. D-Glycerate + ATP <=> 2-Phospho-D-glycerate + ADP (R08572, EC 2.7.1.165). Catalysed by glycerate 2-kinase: CBP12_03255.
* 2-Phospho-D-glycerate <=> 3-Phospho-D-glycerate (R01518, EC 5.4.2.12). Catalysed by 2,3-bisphosphoglycerate-independent phosphoglycerate mutase: CBP12_10900.

[Other genes on the map]
* CBP12_01350: glycine cleavage system protein H [K02437]

[Modules complete in this genome]
* Serine biosynthesis, glycerate-3P => serine (M00020)
* Ectoine biosynthesis, aspartate => ectoine (M00033)
* Threonine biosynthesis, aspartate => homoserine => threonine (M00018)
